A KEGG organism pathway
Organism: Mesomycoplasma bovoculi (Prokaryotes > Bacteria > Mycoplasmatota > Mesomycoplasma)
Genes are placed on KEGG's reference pathway by orthology. The organism may not use every step.

[Reactions]
  L-Selenocysteine => L-Alanine + Hydrogen selenide. L-Selenocysteine + Reduced acceptor <=> Hydrogen selenide + L-Alanine + Acceptor (R03599, EC 4.4.1.16). Catalysed by cysteine desulfurase / selenocysteine lyase: MYB_02200.
  L-Selenomethionine => Selenomethionyl-tRNA(Met). ATP + L-Selenomethionine + tRNA(Met) <=> AMP + Diphosphate + Selenomethionyl-tRNA(Met) (R04773, EC 6.1.1.10). Catalysed by methionyl-tRNA synthetase: metG (MYB_01445).
  Selenite => Hydrogen selenide. Hydrogen selenide + 3 NADP+ + 3 H2O <=> Selenite + 3 NADPH + 5 H+ (R03596, EC 1.8.1.9). Catalysed by thioredoxin reductase (NADPH): trxB (MYB_00950).
  Methylselenic acid => Methaneselenol. 2 NADPH + 2 H+ + Methylselenic acid <=> 2 NADP+ + 2 H2O + Methaneselenol (R09372, EC 1.8.1.9). Catalysed by thioredoxin reductase (NADPH): trxB.

Name of this pathway: Selenocompound metabolism - Mesomycoplasma bovoculi
KEGG pathway mbc00450
Class: Metabolism > Metabolism of other amino acids
